Pathway: Biotin metabolism - Vicugna pacos (alpaca)
KEGG pathway vpc00780
Organism: Vicugna pacos (alpaca) (Eukaryotes > Animals > Mammals > Artiodactyla)
The steps and any description are KEGG's general ones. This genome's genes are matched to them by orthology.
Class: Metabolism > Metabolism of cofactors and vitamins

Biotin (vitamin H or vitamin B7) is the essential cofactor of biotin-dependent carboxylases, such as pyruvate carboxylase and acetyl-CoA carboxylase. Mammals cannot synthesize biotin, while in bacteria, fungi, and plants it is synthesized from pimelate thioester through different pathways. In E. coli and many organisms, pimelate thioester is derived from malonyl-ACP. The pathway starts with the methylation to malonyl-ACP methyl ester, followed by the fatty acid chain elongation cycle to form pimeloyl-ACP methyl ester, which is then demethylated to form pimeloyl-ACP. Pimeloyl-ACP is converted to biotin through the final four steps in the biotin bicyclic ring assembly, which are conserved among biotin-producing organisms. In B. subtilis, biotin is derived from pimeloyl-ACP formed by oxidative cleavage of long-chain acyl-ACPs. Some bacteria synthesize biotin from pimeloyl-CoA derived from pimelate. Biotin is covalently attached to biotin-dependent carboxylase by biotin protein ligase, also known as holocarboxylase synthase in mammals, to form an active holocarboxylase. After degradation of the biotinylated carboxylase into biocytin, it is further degraded by biotinidase to release free biotin, which is recycled in holocarboxylase synthesis. Biotin is catabolized by beta-oxidation of the valeric acid side chain or oxidation of sulfur in the heterocyclic ring.

Reactions:
  Malonyl-[acp] methyl ester => 3-Ketoglutaryl-[acp] methyl ester. Malonyl-[acp] methyl ester + Malonyl-[acyl-carrier protein] <=> 3-Ketoglutaryl-[acp] methyl ester + CO2 + Acyl-carrier protein (R10115, EC 2.3.1.179). Catalysed by 3-oxoacyl-[acyl-carrier-protein] synthase II: OXSM (102543056).
  Glutaryl-[acp] methyl ester => 3-Ketopimeloyl-[acp] methyl ester. Glutaryl-[acp] methyl ester + Malonyl-[acyl-carrier protein] <=> 3-Ketopimeloyl-[acp] methyl ester + CO2 + Acyl-carrier protein (R10119, EC 2.3.1.179). Catalysed by 3-oxoacyl-[acyl-carrier-protein] synthase II: OXSM.
  Biotin => Biotinyl-5'-AMP. ATP + Biotin <=> Diphosphate + Biotinyl-5'-AMP (R01074, EC 6.3.4.10, 6.3.4.11, 6.3.4.15, 6.3.4.9). Catalysed by biotin---protein ligase: HLCS (102538594).
  Biotinyl-5'-AMP => Holo-[carboxylase]. Biotinyl-5'-AMP + Apo-[carboxylase] <=> AMP + Holo-[carboxylase] (R05145, EC 6.3.4.10, 6.3.4.11, 6.3.4.15, 6.3.4.9). Catalysed by biotin---protein ligase: HLCS.
  Biocytin => L-Lysine + Biotin. Biocytin + H2O <=> Biotin + L-Lysine (R01077, EC 3.5.1.12). Catalysed by biotinidase: BTD (102536252).
